ammonium transport

Organism: Brassica rapa ssp. Pekinensis
Source: ChinesecabbageCyc enzyme list, placed on PMN pathways by enzyme name (computationally predicted pathway/genome database)

Identifier: PWY-5986
Pathway class: Nitrogen Compound Metabolism; Transport
Evidence in the reference record: experimental
References: PMID 17026539

Summary (from the reference record of this pathway):
Ammonium transport is necessary to transport ammonium from the soil into the root plasma. They play a role in making available ammonium for several metabolic processes, like the conversion of glycine to serine in the photorespiratory nitrogen cycle, deamination of pheylalanine, and degradation of amino acids. The protonated form of ammonium is the one that is available from the soil. It is common in the cytosol, mitochondria, vacoules and in the phloem and xylem of plants. Physiological studies have shown that there are two types of ammonium transporters, HAT and LAT i.e high and low affinity transporters in plants [PMID 1261225]. The expression of these transporters in shoots and roots indicate that they could be involved in intracellular transport within the plant in addition to transporting ammonium from the soil across the root plasma membrane [PMID 14701935]. These are transmembrane proteins belonging to ammonium transporter/methylamine permease/rhesus (AMT/MEP/Rh) protein family, present in all organisms [PMID 17026539].

Reaction steps:
1. ammonium [out] => ammonium [in] (RXN-9615)
   enzyme: ammonium transporter, encoded by BRAA03G041540.3.5C, BRAA05G015600.3.5C, BRAA07G008930.3.5C, BRAA01G030700.3.5C, BRAA01G030790.3.5C

Genes (5): BRAA03G041540.3.5C, BRAA05G015600.3.5C, BRAA07G008930.3.5C, BRAA01G030700.3.5C, BRAA01G030790.3.5C
